Purine salvage in Arsenicicoccus oral taxon 190 F0371

Genome GCF_001189535.1 (Actinomycetota); 3 of 5 orthologous groups present.

- XapA, Purine nucleoside phosphorylase (COG0005; EC 2.4.2.1): ADJ73_RS16050 (WP_050349104.1, 281 aa)
  (1) a purine D-ribonucleoside + phosphate = a purine nucleobase + alpha-D-ribose 1-phosphate. (2) a purine 2'-deoxy-D-ribonucleoside + phosphate = a purine nucleobase + 2-deoxy-alpha-D-ribose 1-phosphate
- Apt, Adenine/guanine phosphoribosyltransferases (COG0503; EC 2.4.2.7): ADJ73_RS11860 (WP_050349427.1, 163 aa)
  AMP + diphosphate = 5-phospho-alpha-D-ribose 1-diphosphate + adenine
- HptA, Hypoxanthine-guanine phosphoribosyltransferase (COG0634; EC 2.4.2.8): ADJ73_RS07265 (WP_050347722.1, 183 aa)
  IMP + diphosphate = hypoxanthine + 5-phospho-alpha-D-ribose 1-diphosphate
Not found in this genome: DeoD (COG0813), Hpt1 (COG2236)
